# One carbon pool by folate - Sinorhizobium prairiense
KEGG pathway spre00670
Organism: Sinorhizobium prairiense (Prokaryotes > Bacteria > Alphaproteobacteria > Sinorhizobium)
Projected from a reference pathway through KEGG orthologs, so not all of it need apply to this organism.
Only part of this genome's gene assignments is listed here.
Class: Metabolism > Metabolism of cofactors and vitamins

Methionine degradation (module M00035, partly present)
1) L-Methionine => S-Adenosyl-L-methionine. Orthophosphate + Diphosphate + S-Adenosyl-L-methionine <=> ATP + L-Methionine + H2O (R00177, EC 2.5.1.6). Catalysed by S-adenosylmethionine synthetase: metK (N0Q91_15875).
2) S-Adenosyl-L-methionine => S-Adenosyl-L-homocysteine. Reaction R04858.
3) S-Adenosyl-L-homocysteine => L-Homocysteine. S-Adenosyl-L-homocysteine + H2O <=> Adenosine + L-Homocysteine (R00192, EC 3.13.2.1). Catalysed by adenosylhomocysteinase: ahcY (N0Q91_17730).
4) L-Serine + L-Homocysteine => L-Cystathionine. Reaction R01290.

Further reactions
  5,10-Methylenetetrahydrofolate <=> 5,10-Methenyltetrahydrofolate. 5,10-Methylenetetrahydrofolate + NADP+ <=> 5,10-Methenyltetrahydrofolate + NADPH (R01220, EC 1.5.1.5). Catalysed by methylenetetrahydrofolate dehydrogenase (NADP+) / methenyltetrahydrofolate cyclohydrolase: folD (N0Q91_14550).
  5,10-Methenyltetrahydrofolate <=> 10-Formyltetrahydrofolate. 5,10-Methenyltetrahydrofolate + H2O <=> 10-Formyltetrahydrofolate + H+ (R01655, EC 3.5.4.9). Catalysed by methylenetetrahydrofolate dehydrogenase (NADP+) / methenyltetrahydrofolate cyclohydrolase: folD.
  Tetrahydrofolate <=> 5,10-Methylenetetrahydrofolate. [Protein]-S8-aminomethyldihydrolipoyllysine + Tetrahydrofolate <=> Dihydrolipoylprotein + 5,10-Methylenetetrahydrofolate + Ammonia (R04125, EC 2.1.2.10). Catalysed by glycine cleavage system T protein (aminomethyltransferase): gcvT (N0Q91_09990).
  5,10-Methenyltetrahydrofolate => Folinic acid. Folinic acid <=> 5,10-Methenyltetrahydrofolate + H2O (R02300, EC 2.1.2.10). Catalysed by glycine cleavage system T protein (aminomethyltransferase): gcvT.
  5,10-Methenyltetrahydrofolate => Tetrahydrofolate. 5'-Phosphoribosylglycinamide + 5,10-Methenyltetrahydrofolate + H2O <=> 5'-Phosphoribosyl-N-formylglycinamide + Tetrahydrofolate (R04326, EC 2.1.2.2). Catalysed by phosphoribosylglycinamide formyltransferase 1: purN (N0Q91_12030).
  10-Formyltetrahydrofolate => Tetrahydrofolate. 10-Formyltetrahydrofolate + H2O <=> Formate + Tetrahydrofolate (R00944, EC 3.5.1.10). Catalysed by formyltetrahydrofolate deformylase: purU (N0Q91_02920), purU (N0Q91_17400).
  10-Formyltetrahydrofolate <=> Tetrahydrofolate. 10-Formyltetrahydrofolate + 5'-Phosphoribosylglycinamide <=> Tetrahydrofolate + 5'-Phosphoribosyl-N-formylglycinamide (R04325, EC 2.1.2.2). Catalysed by phosphoribosylglycinamide formyltransferase 1: purN.
  10-Formyltetrahydrofolate <=> Tetrahydrofolate. 10-Formyltetrahydrofolate + 1-(5'-Phosphoribosyl)-5-amino-4-imidazolecarboxamide <=> Tetrahydrofolate + 1-(5'-Phosphoribosyl)-5-formamido-4-imidazolecarboxamide (R04560, EC 2.1.2.3). Catalysed by phosphoribosylaminoimidazolecarboxamide formyltransferase / IMP cyclohydrolase: purH (N0Q91_18010).

Other genes on the map
  lpdA (N0Q91_02925): dihydrolipoyl dehydrogenase [K00382; EC 1.8.1.4]
  lpdA (N0Q91_10510): dihydrolipoyl dehydrogenase [K00382; EC 1.8.1.4]
  lpdA (N0Q91_19215): dihydrolipoyl dehydrogenase [K00382; EC 1.8.1.4]
  gcvH (N0Q91_09995): glycine cleavage system H protein [K02437]
